Carbon fixation in photosynthetic organisms in uncultured Sulfuricurvum sp. RIFRC-1
Subsystem of Path2Models BMID000000142380, a genome-scale metabolic model of uncultured Sulfuricurvum sp. RIFRC-1. It holds 19 reactions and 15 genes.
The model assigns no subsystems; reactions are grouped by the KEGG pathway of their KEGG reaction, so a group may be only a fragment of its pathway. Arrows are two-way because the pipeline did not curate directions.

- D-fructofuranose 1,6-bisphosphate(4-) <=> D-glyceraldehyde 3-phosphate + glycerone phosphate in the intracellular. D-fructose-1,6-bisphosphate D-glyceraldehyde-3-phosphate-lyase (glycerone-phosphate-forming) (EC 4.1.2.13), encoded by B649_03135. KEGG R01068, R01070.
- H(+) + NADH(2-) + 3-phosphonato-D-glyceroyl phosphate(4-) <=> D-glyceraldehyde 3-phosphate + NAD(+) + phosphate in the intracellular. D-glyceraldehyde-3-phosphate:NAD+ oxidoreductase (phosphorylating) (EC 1.2.1.12, 1.2.1.13, 1.2.1.59), encoded by B649_01250 or B649_05050. KEGG R01061.
- glycerone phosphate <=> D-glyceraldehyde 3-phosphate in the intracellular. D-glyceraldehyde-3-phosphate aldose-ketose-isomerase (EC 5.3.1.1), encoded by B649_01260. KEGG R01015.
- sedoheptulose 7-phosphate(2-) + D-glyceraldehyde 3-phosphate <=> D-xylulose 5-phosphate(2-) + D-ribose 5-phosphate in the intracellular. Sedoheptulose-7-phosphate:D-glyceraldehyde-3-phosphate glycolaldehyde transferase (EC 2.2.1.1), encoded by B649_10775. KEGG R01641.
- D-ribulose 5-phosphate(2-) <=> D-ribose 5-phosphate in the intracellular. D-ribose-5-phosphate aldose-ketose-isomerase (EC 5.3.1.20, 5.3.1.6), encoded by B649_07225. KEGG R01056.
- D-xylulose 5-phosphate(2-) <=> D-ribulose 5-phosphate(2-) in the intracellular. D-Ribulose-5-phosphate 3-epimerase (EC 5.1.3.1), encoded by B649_01675. KEGG R01529.
- D-xylulose 5-phosphate(2-) + D-erythrose 4-phosphate(2-) <=> D-glyceraldehyde 3-phosphate + beta-D-fructofuranose 6-phosphate(2-) in the intracellular. D-Fructose 6-phosphate:D-glyceraldehyde-3-phosphate glycolaldehyde transferase (EC 2.2.1.1), encoded by B649_10775. KEGG R01067, R01830.
- H(+) + 3-phosphonato-D-glyceroyl phosphate(4-) + NADPH <=> NADP(+) + D-glyceraldehyde 3-phosphate + phosphate in the intracellular. D-glyceraldehyde-3-phosphate:NADP+ oxidoreductase (phosphorylating) (EC 1.2.1.13, 1.2.1.59), encoded by B649_01250 or B649_05050. KEGG R01063.
- CO(2) + pyruvate + NADPH <=> NADP(+) + (S)-malate in the intracellular. (S)-Malate:NADP+ oxidoreductase(oxaloacetate-decarboxylating) (EC 1.1.1.38, 1.1.1.39, 1.1.1.40, 4.1.1.3), encoded by B649_02475. KEGG R00216.
- H(+) + NADH(2-) + oxaloacetate <=> NAD(+) + (S)-malate in the intracellular. (S)-malate:NAD+ oxidoreductase (EC 1.1.1.299, 1.1.1.37, 1.1.1.38), encoded by B649_06125. KEGG R00342.
- NAD(+) + (S)-malate <=> NADH(2-) + CO(2) + pyruvate in the intracellular. (S)-malate:NAD+ oxidoreductase (decarboxylating) (EC 1.1.1.38, 1.1.1.39, 1.1.1.40, 4.1.1.3), encoded by B649_02475. KEGG R00214.
- CO(2) + ADP + phosphoenolpyruvate <=> ATP + oxaloacetate in the intracellular. ATP:oxaloacetate carboxy-lyase (transphosphorylating;phosphoenolpyruvate-forming) (EC 4.1.1.49), encoded by B649_10350. KEGG R00341.
- oxaloacetate + L-glutamate <=> 2-oxoglutarate + L-aspartate(1-) in the intracellular. L-Aspartate:2-oxoglutarate aminotransferase (EC 2.6.1.1), encoded by B649_05330. KEGG R00355.
- pyruvate + L-glutamate <=> 2-oxoglutarate + L-alanine zwitterion in the intracellular. L-Alanine:2-oxoglutarate aminotransferase (EC 2.6.1.2), encoded by B649_06895 or B649_05330. KEGG R00258.
- H(+) + oxaloacetate + phosphate <=> CO(2) + H2O + phosphoenolpyruvate in the intracellular. phosphate:oxaloacetate carboxy-lyase (adding phosphate;phosphoenolpyruvate-forming) (EC 4.1.1.31), encoded by B649_10350. KEGG R00345.
- H(+) + oxaloacetate + NADPH <=> NADP(+) + (S)-malate in the intracellular. (S)-malate:NADP+ oxidoreductase (EC 1.1.1.299, 1.1.1.82), encoded by B649_06125. KEGG R00343.
- H2O + D-fructofuranose 1,6-bisphosphate(4-) <=> beta-D-fructofuranose 6-phosphate(2-) + phosphate in the intracellular. D-Fructose-1,6-bisphosphate 1-phosphohydrolase (EC 3.1.3.11), encoded by B649_05855 or B649_08995. KEGG R00762, R04780.
- D-erythrose 4-phosphate(2-) + glycerone phosphate <=> sedoheptulose 1,7-bisphosphate(4-) in the intracellular. Sedoheptulose 1,7-bisphosphate D-glyceraldehyde-3-phosphate-lyase (EC 4.1.2.-, 4.1.2.13), encoded by B649_03135. KEGG R01829.
- 3-phosphonato-D-glyceroyl phosphate(4-) + ADP <=> 3-phospho-D-glycerate + ATP in the intracellular. ATP:3-phospho-D-glycerate 1-phosphotransferase (EC 2.7.2.3), encoded by B649_01255. KEGG R01512.

Genes: B649_03135, B649_01250, B649_05050, B649_01260, B649_05855, B649_08995, B649_01255, B649_10350, B649_06125, B649_10775, B649_07225, B649_01675, B649_05330, B649_02475, B649_06895